Organism: Brassica oleracea
Source: MapMan bin assignment (PLAZA 5.0)

UDP-N-acetylmuramic acid pentapeptide formation (3):
BolC3t16668H, BolC1t03711H, BolC9t54561H

GlcNAc:UDP-N-acetylmuramic acid pentapeptide-PP-undecaprenol formation (2):
BolC6t39824H, BolC7t45462H

MapMan bin: Cell cycle organisation > organelle division > plastid division > peptidoglycan system
Identifier: 13.6.1.8
Parent bin: Cell cycle organisation > organelle division > plastid division
Child terms with annotated genes: Cell cycle organisation > organelle division > plastid division > peptidoglycan system > UDP-N-acetylmuramic acid pentapeptide formation (3); Cell cycle organisation > organelle division > plastid division > peptidoglycan system > GlcNAc:UDP-N-acetylmuramic acid pentapeptide-PP-undecaprenol formation (2)
